One CAZy family.
Activities in Family: LPS β-1,4-N-acetylgalactosaminyltransferase (EC 2.4.1.-); UDP-Gal: β-1,4-galactosyltransferase (EC 2.4.1.-); UDP-Glc: hydroxylysine O-glucosyltransferase (EC 2.4.1.-); β-1,2-galactosyltransferase (EC 2.4.1.-); UDP-Gal:procollagen β-galactosyltransferase (EC 2.4.1.50); Occidiofungin β-xylosyltransferase (EC 2.4.2.-);
Mechanism: inverting

Characterized enzymes:
LPS β-1,4-N-acetylgalactosaminyltransferase (WasB;WahB-like;ASA_0097), EC 2.4.1.- - Aeromonas salmonicida subsp. salmonicida A449; GenBank ABO88296.1; UniProt A4SHC4
occidiofungin β-xylosyltransferase (OcfC; Orf4; NL30_34385), EC 2.4.2.- - Burkholderia contaminans MS14; GenBank ACL81526.1; UniProt B8RG40
LOS β-1,4-galactosyltransferase (LbgA; HD1721), EC 2.4.1.- - [Haemophilus] ducreyi 35000HP; GenBank AAP96480.1; UniProt G1UBB0, Q47960
β-1,2-galactosyltransferase (LpsB), EC 2.4.1.- - Haemophilus influenzae 7004; GenBank ABG48525.1; UniProt Q0ZAZ2
β-1,2-galactosyltransferase (LpsB), EC 2.4.1.- - Haemophilus influenzae EAGAN; GenBank ABG48526.1; UniProt Q0ZAZ2
UDP-Gal: [LPS] N-acetyl-glucosaminide β-1,4-galactosyltransferase (HP0826), EC 2.4.1.- - Helicobacter pylori 26695; GenBank AAD07876.1; UniProt O25500
UDP-Gal: LOS β-1,4-galactosyltransferase (Lgt2), EC 2.4.1.- - Moraxella catarrhalis CCUG 3292; GenBank AAZ29051.1; UniProt A1BLM1
UDP-Gal: procollagen β-1,O-galactosyltransferase 2 (GLT25D2; C1orf17), EC 2.4.1.50 - Homo sapiens; GenBank AAG60609.1; UniProt B3KT71, B3KT92, B4DF84, Q8IYK4
UDP-Gal: procollagen β-1,O-galactosyltransferase 1 (GLT25D1; FLJ22329), EC 2.4.1.50 - Homo sapiens; GenBank CAC39816.1; UniProt Q8NBJ5; PDB 8ZGC, 8ZGE, 8ZGG, 8ZGH, 9EVJ, 9EVK, 9EVL, 9U7H, 9U7I, 9U7J
bifunctional [collagen] lysyl-hydroxylase and UDP-Glc: [collagen] hydroxylysine O-glucosyltransferase (MIMI_L230), EC 2.4.1.- - Acanthamoeba polyphaga mimivirus; GenBank AAV50503.1; UniProt E3VZ93, Q5UQC3

Together, these records describe GlycosylTransferase family GT25.